Fatty acid beta-oxidation in Paenirhizobium daejeonense

Class: Lipid metabolism. Proteins placed by automatic annotation (unreviewed entries).

Member: 3-hydroxyacyl-CoA dehydrogenase (EC 1.1.1.35). Genes: G6N76_13415 (A0A6M1RSJ9), G6N76_06890 (A0A6M1RWX0)
  a (3S)-3-hydroxyacyl-CoA + NAD(+) = a 3-oxoacyl-CoA + NADH + H(+) [RHEA:22432]
Other members. Genes: G6N76_10785 (A0A6M1RS32)
